# LURAP1L
Organism: Homo sapiens
Evidence: text mining, prediction, high-throughput screens or automatic expansion of pathway diagrams; not curated as such by hand
Identifier: Q8IV03
Protein name: Leucine rich adaptor protein 1-like

Text-mined or predicted regulation:
1. Transcription factors without a cited paper, each regulates transcription of LURAP1L: ATF4 [ReMap, DoRothEA confidence D]; CEBPA, CTCF, ESR1, FOS, FOXA1, GATA2, GATA3, HNF4A, MITF, STAT1, TFAP2C, TP53, ZNF263 [PAZAR, DoRothEA confidence D]